DTMP biosynthesis via salvage pathway in Paraburkholderia bannensis

Class: Pyrimidine metabolism. Proteins placed by automatic annotation (unreviewed entries).

Sub-pathway: dTMP from thymine
Step 1 of 2: thymidine phosphorylase (EC 2.4.2.4); pyrimidine-nucleoside phosphorylase (EC 2.4.2.2). Genes: deoA (F4827_001742, A0A7W9WRW0)
  thymidine + phosphate = 2-deoxy-alpha-D-ribose 1-phosphate + thymine [RHEA:16037]
